# Protein modification > S-nitrosylation > protein-S-nitrosothiol reductase (TRX5)

Organism: Coffea canephora
Source: MapMan bin assignment (PLAZA 5.0)

Genes assigned to this bin (2):
- Cc07_g10210
- Cc10_g02320

Identifier: 18.7.2
Parent bin: Protein modification > S-nitrosylation
